L-arginine biosynthesis I (via L-ornithine)

Organism: Linum usitatissimum
Source: FlaxCyc enzyme list, placed on PMN pathways by enzyme name (computationally predicted pathway/genome database)

Reaction steps:
1. 2 ATP + L-glutamine + hydrogen carbonate + H2O => L-glutamate + carbamoyl phosphate + 2 ADP + phosphate + 2 H+ (EC 6.3.5.5; CARBPSYN-RXN)
   enzyme: carbamoyl phosphate synthetase, encoded by LUS10021430.G, LUS10018639.G, LUS10016137.G, LUS10039874.G
[L-ornithine biosynthesis I]
2. acetyl-CoA + L-glutamate => N-acetyl-L-glutamate + coenzyme A + H+ (EC 2.3.1.1; N-ACETYLTRANSFER-RXN)
   enzyme: N-acetylglutamate synthase, encoded by LUS10011548.G, LUS10019262.G, LUS10003981.G, LUS10012093.G, LUS10025191.G, LUS10023756.G, LUS10023757.G
3. N-acetyl-L-glutamate + ATP => N-acetylglutamyl-phosphate + ADP (EC 2.7.2.8; ACETYLGLUTKIN-RXN)
   enzyme: acetylglutamate kinase, encoded by LUS10030889.G, LUS10030601.G
4. H+ + N-acetylglutamyl-phosphate + NADPH => N-acetyl-L-glutamate 5-semialdehyde + NADP+ + phosphate (EC 1.2.1.38; N-ACETYLGLUTPREDUCT-RXN)
   enzyme: N-acetylglutamylphosphate reductase, encoded by LUS10003050.G, LUS10034096.G
5. L-glutamate + N-acetyl-L-glutamate 5-semialdehyde <=> N-acetyl-L-ornithine + 2-oxoglutarate (EC 2.6.1.11; ACETYLORNTRANSAM-RXN)
   enzyme: N-acetylornithine aminotransferase, encoded by LUS10031775.G, LUS10008025.G, LUS10031196.G
6. N-acetyl-L-ornithine + H2O => L-ornithine + acetate (EC 3.5.1.16; ACETYLORNDEACET-RXN)
   enzyme: acetylornithine deacetylase, encoded by LUS10040090.G, LUS10030957.G
7. L-ornithine + carbamoyl phosphate <=> H+ + L-citrulline + phosphate (EC 2.1.3.3; ORNCARBAMTRANSFER-RXN)
   enzyme: ornithine carbamoyltransferase, encoded by LUS10033203.G, LUS10010641.G, LUS10000002.G
   follows step 1
8. L-aspartate + L-citrulline + ATP => H+ + L-arginino-succinate + diphosphate + AMP (EC 6.3.4.5; ARGSUCCINSYN-RXN)
   enzyme: argininosuccinate synthase, encoded by LUS10033978.G, LUS10030725.G, LUS10012800.G, LUS10013207.G
9. L-arginino-succinate => L-arginine + fumarate (EC 4.3.2.1; ARGSUCCINLYA-RXN)
   enzyme: argininosuccinate lyase, encoded by LUS10002606.G, LUS10032846.G

Genes (29): LUS10021430.G, LUS10018639.G, LUS10016137.G, LUS10039874.G, LUS10011548.G, LUS10019262.G, LUS10003981.G, LUS10012093.G, LUS10025191.G, LUS10023756.G, LUS10023757.G, LUS10030889.G, LUS10030601.G, LUS10003050.G, LUS10034096.G, LUS10031775.G, LUS10008025.G, LUS10031196.G, LUS10040090.G, LUS10030957.G, LUS10033203.G, LUS10010641.G, LUS10000002.G, LUS10033978.G, LUS10030725.G, LUS10012800.G, LUS10013207.G, LUS10002606.G, LUS10032846.G

Identifier: ARGSYN-PWY
Pathway class: L-arginine Biosynthesis
Sub-pathways: L-ornithine biosynthesis I
Linked pathways: L-glutamate -> L-glutamate Biosynthesis; L-aspartate -> L-aspartate biosynthesis
Evidence in the reference record: computational

Summary (from the reference record of this pathway):
In bacteria, fungi and plants, arginine is synthesized from ornithine. Ornithine can be formed either from the liner pathway (depicted here), or from the cyclic pathway (arginine biosynthesis II (acetyl cycle)). In the linear pathway, acetylornithine deacetylase (NAOD) is required for releasing ornithine from acetylornithine. NAOD activity has not been reported in plants. In the cyclic pathway, acetylornithine:N-acetylglutamate actyltransferase is required for releasing ornithine from acetylornithine. Arabidopsis homologs have been identified for catalyzing each of the steps in arginine biosynthesis. Yet, none has been demonstrated with enzyme activity experimentally.
